D-glycero-D-manno-heptose 7-phosphate biosynthesis in Mycobacterium florentinum

Class: Carbohydrate biosynthesis. Proteins placed by automatic annotation (unreviewed entries).

Sub-pathway: D-glycero-alpha-D-manno-heptose 7-phosphate and D-glycero-beta-D-manno-heptose 7-phosphate from sedoheptulose 7-phosphate
Step 1 of 1: D-sedoheptulose-7-phosphate isomerase (EC 5.3.1.28). Genes: gmhA (AWC05_08875, A0A1X1UKL0)
  2 D-sedoheptulose 7-phosphate = D-glycero-alpha-D-manno-heptose 7-phosphate + D-glycero-beta-D-manno-heptose 7-phosphate [RHEA:27489]
